9838 (GEMsforTrophicLevels): Metabolism of other amino acids
Organism: Camelus dromedarius
22 reactions and 29 genes.

1. HMR_7128, EC 2.7.7.4
   ATP + H+ + selenate -> adenylylselenate + PPi  (cytosol)
   Genes: ENSCDRG00005007937 or PAPSS1

2. HMR_7129, EC 2.7.1.25
   adenylylselenate + ATP -> 3-phosphoadenylylselenate + ADP + H+  (cytosol)
   Genes: ENSCDRG00005007937 or PAPSS1

3. HMR_7130
   3-phosphoadenylylselenate + NADPH -> H+ + NADP+ + PAP + selenite  (cytosol)

4. HMR_7131, EC 1.8.1.9
   4 H+ + 3 NADPH + selenite <-> 3 H2O + 3 NADP+ + selenide  (cytosol)
   Genes: TXNRD3 or TXNRD2 or TXNRD1

5. HMR_7132, EC 2.7.9.3
   ATP + H2O + selenide -> AMP + Pi + selenophosphate  (cytosol)
   Genes: SEPHS2 or SEPHS1

6. HMR_7133, EC 4.4.1.16
   alanine + H+ + pyridoxal-phosphate + selenide <-> pyridoxine-phosphate + selenocysteine  (cytosol)
   Genes: SCLY

7. HMR_7134, EC 4.4.1.1
   H2O + selenocystathionine <-> 2-oxobutyrate + H+ + NH3 + selenocysteine  (cytosol)
   Genes: CTH

8. HMR_7137, EC 4.4.1.1
   H2O + selenomethionine <-> 2-oxobutyrate + H+ + methaneselenol + NH3  (cytosol)
   Genes: CTH

9. HMR_7140, EC 2.1.1.9
   H+ + SAH + se-methyl-L-selenocysteine <-> SAM + selenocysteine  (cytosol)

10. HMR_7135, EC 4.2.1.22
   H2O + selenocystathionine -> selenohomocysteine + serine  (cytosol)
   Genes: CBS

11. HMR_7136, EC 3.3.1.1
   H2O + se-adenosyl-L-selenohomocysteine <-> adenosine + selenohomocysteine  (cytosol)
   Genes: AHCYL2 or AHCYL1 or AHCY

12. HMR_7138, EC 1.14.13.8
   H+ + NADPH + O2 + selenomethionine -> H2O + NADP+ + selenomethionine-se-oxide  (cytosol)
   Genes: FMO5 or LOC105092755 or FMO2 or FMO1 or ENSCDRG00005011927
   Evidence: PMID 17173378, 15037206

13. HMR_7139, EC 2.5.1.6
   ATP + H2O + selenomethionine <-> Pi + PPi + se-adenosylselenomethionine  (cytosol)
   Genes: MAT1A or MAT2B or MAT2A

14. HMR_7141, EC 4.4.1.16
   H2O + se-methyl-L-selenocysteine -> H+ + methaneselenol + NH3 + pyruvate  (cytosol)
   Genes: SCLY

15. HMR_7620, EC 6.1.1.10
   ATP + selenomethionine + tRNA(met) -> AMP + PPi + selenomethionyl-tRNA(met)  (cytosol)
   Genes: MARS2 or MARS1

16. HMR_7647, EC 1.4.3.3
   D-alanine + H2O + O2 -> H+ + H2O2 + NH3 + pyruvate  (peroxisome)
   Genes: DAO

17. HMR_8640, EC 2.1.1.37
   DNA + se-adenosylselenomethionine -> DNA-5-methylcytosine + H+ + se-adenosyl-L-selenohomocysteine  (nucleus)
   Genes: (DNMT1 and DNMT3B) or TRDMT1 or DNMT3A or DNMT3L

18. HMR_8689, EC 1.4.3.3
   D-arginine + H2O + O2 -> 5-guanidino-2-oxopentanoate + H+ + H2O2 + NH3  (peroxisome)
   Genes: DAO

19. HMR_8690, EC 1.4.3.3
   D-ornithine + H2O + O2 -> 5-amino-2-oxopentanoic acid + H+ + H2O2 + NH3  (peroxisome)
   Genes: DAO

20. Methionine Synthase (RN0002N), EC 2.1.1.13
   5-methyl-THF + selenohomocysteine -> H+ + THF + selenomethionine  (nucleus)

21. Methionine Synthase (RN0002R), EC 2.1.1.13
   5-methyl-THF + selenohomocysteine -> H+ + selenomethionine + THF  (endoplasmic reticulum)

22. Flavin-Containing Monooxygenase (RN0001R), EC 1.14.13.8
   H+ + NADPH + O2 + selenomethionine -> H2O + NADP+ + selenomethionine-se-oxide  (endoplasmic reticulum)
   Genes: FMO5 or LOC105092755 or FMO2 or FMO1 or ENSCDRG00005011927